MapMan bin: Protein biosynthesis > ribosome biogenesis > small ribosomal subunit (SSU) > SSU processome > pre-40S ribosomal subunit nuclear assembly > UtpB module > assembly factor (UTP21)
Species: Phyllostachys edulis
Database: MapMan bin assignment (PLAZA 5.0)
Identifier: 17.1.3.2.1.3.2
Parent bin: Protein biosynthesis > ribosome biogenesis > small ribosomal subunit (SSU) > SSU processome > pre-40S ribosomal subunit nuclear assembly > UtpB module

Genes assigned to this bin (4):
PH02Gene13878, PH02Gene36004, PH02Gene40834, PH02Gene50443
